Organism: Brachypodium distachyon
Source: MapMan bin assignment (PLAZA 5.0)

Genes assigned to this bin (1):
- LOC100836049 (succinate dehydrogenase subunit 6, mitochondrial)

MapMan bin: Cellular respiration > tricarboxylic acid cycle > succinate dehydrogenase complex > components > component SDH6
Identifier: 2.3.6.1.6
Parent bin: Cellular respiration > tricarboxylic acid cycle > succinate dehydrogenase complex > components
